Pathway: Chloroalkane and chloroalkene degradation - Fusobacterium periodonticum
KEGG pathway fpei00625
Organism: Fusobacterium periodonticum (Prokaryotes > Bacteria > Fusobacteriota > Fusobacterium)
The steps and any description are KEGG's general ones. This genome's genes are matched to them by orthology.
Class: Metabolism > Xenobiotics biodegradation and metabolism

Reactions
  Chloroacetaldehyde => Chloroacetic acid. Chloroacetaldehyde + NAD+ + H2O <=> Chloroacetic acid + NADH + H+ (R05286, EC 1.2.1.3). Catalysed by aldehyde dehydrogenase (NAD+): C4N17_12150.
  trans-3-Chloroallyl aldehyde => trans-3-Chloroacrylic acid. trans-3-Chloroallyl aldehyde + H2O <=> trans-3-Chloroacrylic acid + 2 H+ (R05237, EC 1.2.1.3). Catalysed by aldehyde dehydrogenase (NAD+): C4N17_12150.
  cis-3-Chloroallyl aldehyde => cis-3-Chloroacrylic acid. cis-3-Chloroallyl aldehyde + H2O <=> cis-3-Chloroacrylic acid + 2 H+ (R05238, EC 1.2.1.3). Catalysed by aldehyde dehydrogenase (NAD+): C4N17_12150.
